RNA processing > organelle machinery
Marchantia polymorpha, MapMan bin assignment (MapMan store resource 538)

Identifier: 16.6
Parent bin: RNA processing
Child terms with annotated genes: RNA processing > organelle machinery > pre-RNA splicing (22); RNA processing > organelle machinery > RNA modification (9); RNA processing > organelle machinery > RNA homeostasis (14)

RNA processing > organelle machinery > pre-RNA splicing (22):
mapoly0001s0497, mapoly0001s0556, mapoly0002s0168, mapoly0002s0203, mapoly0005s0153, mapoly0013s0143, mapoly0022s0123, mapoly0026s0073, mapoly0031s0027, mapoly0036s0055, mapoly0036s0086, mapoly0039s0077, mapoly0043s0117, mapoly0061s0009, mapoly0061s0076, mapoly0098s0053, mapoly0113s0060, mapoly0141s0032, yp_009479608.1, yp_009479708.1, yp_009479716.1, yp_009479730.1

RNA processing > organelle machinery > RNA modification (9):
mapoly0001s0084, mapoly0001s0454, mapoly0010s0199, mapoly0027s0074, mapoly0028s0073, mapoly0034s0014, mapoly0045s0029, mapoly0072s0096, mapoly0129s0019

RNA processing > organelle machinery > RNA homeostasis (14):
- mapoly0002s0014
- mapoly0047s0104
- mapoly0016s0172
- mapoly0063s0054
- mapoly0078s0010
- mapoly0111s0056
- mapoly0048s0090
- mapoly0041s0034
- mapoly0037s0113
- mapoly0003s0246
- mapoly0014s0058
- mapoly0036s0031
- mapoly0025s0013
- mapoly0019s0086
